Steroid biosynthesis in Geotrypetes seraphini

Class: Lipid metabolism. Proteins placed by automatic annotation (unreviewed entries).

Other members. Genes: CYP17A1 (A0A6P8QIN2), LOC117358874 (A0A6P8RB32)
